Butanoate metabolism - Bradyrhizobium sediminis
KEGG pathway bsei00650
Organism: Bradyrhizobium sediminis (Prokaryotes > Bacteria > Alphaproteobacteria > Bradyrhizobium)
Projected from a reference pathway through KEGG orthologs, so not all of it need apply to this organism.
Only part of this genome's gene assignments is listed here.
Class: Metabolism > Carbohydrate metabolism

Reactions
- Acetyl-CoA <=> Acetoacetyl-CoA. 2 Acetyl-CoA <=> CoA + Acetoacetyl-CoA (R00238, EC 2.3.1.9). Catalysed by acetyl-CoA C-acetyltransferase: KMZ68_03835, KMZ68_07270, KMZ68_09480, KMZ68_11260, KMZ68_11330, KMZ68_16380, KMZ68_19365, KMZ68_22200, KMZ68_23945, KMZ68_25280.
- Succinate semialdehyde => Succinate. Succinate semialdehyde + NAD+ + H2O <=> Succinate + NADH + H+ (R00713, EC 1.2.1.16). Catalysed by succinate-semialdehyde dehydrogenase / glutarate-semialdehyde dehydrogenase: KMZ68_00085.
- Succinate semialdehyde => Succinate. Succinate semialdehyde + NADP+ + H2O <=> Succinate + NADPH + H+ (R00714, EC 1.2.1.16, 1.2.1.79). Catalysed by succinate-semialdehyde dehydrogenase / glutarate-semialdehyde dehydrogenase: KMZ68_00085.
- Succinate <=> Fumarate. Quinone + Succinate <=> Hydroquinone + Fumarate (R02164, EC 1.3.5.1). Catalysed by succinate dehydrogenase flavoprotein subunit: KMZ68_01555; succinate dehydrogenase iron-sulfur subunit: KMZ68_01550; succinate dehydrogenase cytochrome b subunit: sdhC (KMZ68_01565); succinate dehydrogenase membrane anchor subunit: sdhD (KMZ68_01560).
- (R)-Malate <=> Pyruvate. (R)-Malate + NAD+ <=> Pyruvate + CO2 + NADH + H+ (R00215, EC 1.1.1.83). Catalysed by tartrate dehydrogenase/decarboxylase / D-malate dehydrogenase: KMZ68_08000, KMZ68_09395.
- Pyruvate => (S)-2-Acetolactate. (S)-2-Acetolactate + CO2 <=> 2 Pyruvate (R00226, EC 2.2.1.6). Catalysed by acetolactate synthase I/II/III large subunit: KMZ68_07135; acetolactate synthase I/III small subunit: ilvN (KMZ68_20605).
- Pyruvate => Acetyl-CoA. 2 Reduced ferredoxin + Acetyl-CoA + CO2 + 2 H+ <=> 2 Oxidized ferredoxin + Pyruvate + CoA (R01196, EC 1.2.7.11). Catalysed by 2-oxoglutarate/2-oxoacid ferredoxin oxidoreductase subunit alpha: KMZ68_06505; 2-oxoglutarate/2-oxoacid ferredoxin oxidoreductase subunit beta: KMZ68_06500.
- Crotonoyl-CoA <=> (S)-3-Hydroxybutanoyl-CoA. (S)-3-Hydroxybutanoyl-CoA <=> Crotonoyl-CoA + H2O (R03026, EC 4.2.1.150, 4.2.1.17). Catalysed by enoyl-CoA hydratase: KMZ68_09895; short-chain-enoyl-CoA hydratase: KMZ68_13670.
- (S)-3-Hydroxybutanoyl-CoA <=> Acetoacetyl-CoA. (S)-3-Hydroxybutanoyl-CoA + NADP+ <=> Acetoacetyl-CoA + NADPH + H+ (R01976, EC 1.1.1.157). Catalysed by 3-hydroxybutyryl-CoA dehydrogenase: KMZ68_04580, KMZ68_19935.
- (R)-3-Hydroxybutanoyl-CoA <=> Acetoacetyl-CoA. (R)-3-Hydroxybutanoyl-CoA + NADP+ <=> Acetoacetyl-CoA + NADPH + H+ (R01977, EC 1.1.1.36). Catalysed by acetoacetyl-CoA reductase: phbB (KMZ68_25275).
- (R)-3-Hydroxybutanoyl-CoA <=> Crotonoyl-CoA. (R)-3-Hydroxybutanoyl-CoA <=> Crotonoyl-CoA + H2O (R03027, EC 4.2.1.55). Catalysed by 3-hydroxybutyryl-CoA dehydratase: KMZ68_22255.
- Poly-beta-hydroxybutyrate <=> (R)-3-((R)-3-Hydroxybutanoyloxy)butanoate. Poly-beta-hydroxybutyrate + H2O <=> Poly[(R)-3-hydroxybutanoate]x + (R)-3-((R)-3-Hydroxybutanoyloxy)butanoate (R05118, EC 3.1.1.75). Catalysed by poly(3-hydroxybutyrate) depolymerase: phaZ (KMZ68_06695), phaZ (KMZ68_25540).
